Organism: Marinobacter persicus. Proteins placed by automatic annotation (unreviewed entries).

Sub-pathway: GDP-alpha-D-mannose from alpha-D-mannose 1-phosphate (GTP route)
Step 1 of 1: mannose-1-phosphate guanylyltransferase (EC 2.7.7.13); mannose-6-phosphate isomerase (EC 5.3.1.8). Genes: SAMN05216429_101164 (A0A1I3PE57)
  alpha-D-mannose 1-phosphate + GTP + H(+) = GDP-alpha-D-mannose + diphosphate [RHEA:15229]
  D-mannose 6-phosphate = D-fructose 6-phosphate [RHEA:12356]

Pathway: GDP-alpha-D-mannose biosynthesis (nucleotide-sugar biosynthesis) in Marinobacter persicus.
